Bradyrhizobium diazoefficiens XF13
==================================

Carbohydrate-active enzymes of this genome, by CAZy family (locus or protein name [GenBank protein]).
Taxonomy ID: 1355477
Lineage: cellular organisms; Bacteria; Pseudomonadati; Pseudomonadota; Alphaproteobacteria; Hyphomicrobiales; Nitrobacteraceae; Bradyrhizobium
Glycoside Hydrolases (GH) in 47 proteins; GlycosylTransferases (GT) in 70 proteins; Carbohydrate Esterases (CE) in 7 proteins; Carbohydrate-Binding Modules (CBM) in 5 proteins

GH1 (3): XF13B_65300 [BCF19839.1]; XF13B_14710 (BgL) [BCF14780.1]; XF13B_49030 [BCF18212.1]
GH3 (2): XF13B_50220 [BCF18331.1]; XF13B_80960 [BCF21405.1]
GH5 (1): XF13B_35230 [BCF16832.1]
GH10 (1): XF13B_23610 (XynA) [BCF15670.1]
GH12 (2): XF13B_21100 [BCF15419.1]; XF13B_17640 [BCF15073.1]
GH13 (5): XF13B_09320 [BCF14241.1]; XF13B_71040 [BCF20413.1]; XF13B_71050 [BCF20414.1]; XF13B_71090 [BCF20418.1]; XF13B_09310 [BCF14240.1]
GH15 (1): XF13B_71020 [BCF20411.1]
GH16 (1): XF13B_14700 [BCF14779.1]
GH17 (1): XF13B_48500 (NdvC) [BCF18159.1]
GH17+GT2 (1): XF13B_48520 (NdvB) (fragment) [BCF18161.1]
GH23 (7): XF13B_57980 [BCF19107.1]; XF13B_54830 [BCF18792.1]; XF13B_54160 [BCF18725.1]; XF13B_28540 [BCF16163.1]; XF13B_50380 [BCF18347.1]; XF13B_69900 [BCF20299.1]; XF13B_00370 (fragment) [BCF13346.1]
GH28 (1): XF13B_21310 [BCF15440.1]
GH39 (1): XF13B_24950 [BCF15804.1]
GH50 (1): XF13B_49000 (fragment) [BCF18209.1]
GH77 (1): XF13B_71030 [BCF20412.1]
GH79 (1): XF13B_71430 [BCF20452.1]
GH88 (1): XF13B_19650 [BCF15274.1]
GH102 (1): XF13B_06550 [BCF13964.1]
GH103 (7): XF13B_49910 [BCF18300.1]; XF13B_40190 [BCF17328.1]; XF13B_45850 [BCF17894.1]; XF13B_77920 [BCF21101.1]; XF13B_16120 [BCF14921.1]; XF13B_70210 [BCF20330.1]; XF13B_25710 [BCF15880.1]
GH130 (1): XF13B_54870 [BCF18796.1]
GH176 (1): XF13B_29050 [BCF16214.1]
GHnc (3): XF13B_72000 [BCF20509.1]; XF13B_24900 [BCF15799.1]; XF13B_81740 [BCF21483.1]
GT1 (1): XF13B_28380 [BCF16147.1]
GT2 (12): XF13B_63330 [BCF19642.1]; XF13B_63320 [BCF19641.1]; XF13B_80060 [BCF21315.1]; XF13B_80530 (ExoU) [BCF21362.1]; XF13B_70420 [BCF20351.1]; XF13B_59220 [BCF19231.1]; XF13B_46560 [BCF17965.1]; XF13B_57100 [BCF19019.1]; XF13B_63290 [BCF19638.1]; XF13B_25730 [BCF15882.1]; XF13B_32610 [BCF16570.1]; XF13B_80540 (ExoM) [BCF21363.1]
GT4 (26): XF13B_45140 [BCF17823.1]; XF13B_38010 (fragment) [BCF17110.1]; XF13B_61530 [BCF19462.1]; XF13B_29030 [BCF16212.1]; XF13B_24980 [BCF15807.1]; XF13B_66620 [BCF19971.1]; XF13B_54890 [BCF18798.1]; XF13B_38000 [BCF17109.1]; XF13B_66740 (fragment) [BCF19983.1]; XF13B_24930 [BCF15802.1]; XF13B_52640 [BCF18573.1]; XF13B_66890 [BCF19998.1]; XF13B_69690 [BCF20278.1]; XF13B_62740 (LpcC) [BCF19583.1]; XF13B_24910 [BCF15800.1]; XF13B_35170 [BCF16826.1]; XF13B_24940 [BCF15803.1]; XF13B_66600 [BCF19969.1]; XF13B_85720 (GtrA) [BCF21881.1]; XF13B_45160 [BCF17825.1]; XF13B_63280 [BCF19637.1]; XF13B_66680 [BCF19977.1]; XF13B_24970 [BCF15806.1]; XF13B_63430 (fragment) [BCF19652.1]; XF13B_81270 [BCF21436.1]; XF13B_62460 [BCF19555.1]
GT5 (2): XF13B_67830 (Glga2) [BCF20092.1]; XF13B_29290 (Glga1) (fragment) [BCF16238.1]
GT9 (1): XF13B_62730 (RfaF) (fragment) [BCF19582.1]
GT11 (1): XF13B_63220 [BCF19631.1]
GT19 (1): XF13B_51300 (LpxB) [BCF18439.1]
GT20 (3): XF13B_20410 (fragment) [BCF15350.1]; XF13B_03230 (OtsA) [BCF13632.1]; XF13B_20400 (fragment) [BCF15349.1]
GT23 (1): XF13B_21580 (fragment) [BCF15467.1]
GT26 (1): XF13B_80570 (ExoT) [BCF21366.1]
GT28 (1): XF13B_69340 (MurG) [BCF20243.1]
GT30 (1): XF13B_79940 (KdtA) [BCF21303.1]
GT32 (1): XF13B_05040 [BCF13813.1]
GT35 (1): XF13B_85420 (GlgP) [BCF21851.1]
GT39 (1): XF13B_25330 [BCF15842.1]
GT41 (4): XF13B_46670 [BCF17976.1]; XF13B_59040 [BCF19213.1]; XF13B_46650 [BCF17974.1]; XF13B_46660 [BCF17975.1]
GT51 (5): XF13B_09410 (PbpC) [BCF14250.1]; XF13B_46530 [BCF17962.1]; XF13B_32510 [BCF16560.1]; XF13B_09780 (MtgA) [BCF14287.1]; XF13B_45070 (MrcA) [BCF17816.1]
GT119 (1): XF13B_69350 (FtsW) [BCF20244.1]
GT121 (3): XF13B_62700 [BCF19579.1]; XF13B_38070 [BCF17116.1]; XF13B_45130 [BCF17822.1]
GTnc (2): XF13B_26450 [BCF15954.1]; XF13B_32110 [BCF16520.1]
CE4 (5): XF13B_55230 [BCF18832.1]; XF13B_55220 [BCF18831.1]; XF13B_05750 [BCF13884.1]; XF13B_65160 [BCF19825.1]; XF13B_43320 [BCF17641.1]
CE8 (1): XF13B_21320 [BCF15441.1]
CE11 (1): XF13B_69260 (LpxC) (fragment) [BCF20235.1]
CBM48+GH13 (3): XF13B_71060 (GlgB) [BCF20415.1]; XF13B_71070 (GlgX) [BCF20416.1]; XF13B_71080 (fragment) [BCF20417.1]
CBM50 (1): XF13B_03620 [BCF13671.1]
CBM50+CBM50 (1): XF13B_50110 [BCF18320.1]